Cellular respiration > oxidative phosphorylation > NADH dehydrogenase complex > non-core modules > component P2
Ceratophyllum demersum, MapMan bin assignment (PLAZA 5.0)

Identifier: 2.4.1.4.9
Parent bin: Cellular respiration > oxidative phosphorylation > NADH dehydrogenase complex > non-core modules

Genes assigned to this bin (2):
- CDE12G0371
- CDE04G1608
